Organism: Vanessa tameamea. Proteins placed by automatic annotation (unreviewed entries).

Member: tRNA (guanine(46)-N(7))-methyltransferase (EC 2.1.1.33). Genes: LOC113400052 (A0A8B8IFX5)
  guanosine(46) in tRNA + S-adenosyl-L-methionine = N(7)-methylguanosine(46) in tRNA + S-adenosyl-L-homocysteine [RHEA:42708]
Other members. Genes: LOC113401212 (A0A8B8IKA1)

Pathway: N(7)-methylguanine-tRNA biosynthesis (trna modification) in Vanessa tameamea.
